Organism: Rothia aeria F0474. Proteins placed by automatic annotation (unreviewed entries).

Member: phosphatidylglycerol--prolipoprotein diacylglyceryl transferase (EC 2.5.1.145). Genes: lgt (HMPREF1324_1197, I0UTU6)
  L-cysteinyl-[prolipoprotein] + a 1,2-diacyl-sn-glycero-3-phospho-(1'-sn-glycerol) = an S-1,2-diacyl-sn-glyceryl-L-cysteinyl-[prolipoprotein] + sn-glycerol 1-phosphate + H(+) [RHEA:56712]

Pathway: lipoprotein biosynthesis (diacylglyceryl transfer) (protein modification) in Rothia aeria F0474.
